LPS lipid A biosynthesis in Marinococcus luteus

Class: Bacterial outer membrane biogenesis. Proteins placed by automatic annotation (unreviewed entries).

Member: UDP-N-acetylglucosamine diphosphorylase (EC 2.7.7.23); glucosamine-1-phosphate N-acetyltransferase (EC 2.3.1.157). Genes: glmU (SAMN05421781_2229, A0A1H2W3Q3)
  N-acetyl-alpha-D-glucosamine 1-phosphate + UTP + H(+) = UDP-N-acetyl-alpha-D-glucosamine + diphosphate [RHEA:13509]
  alpha-D-glucosamine 1-phosphate + acetyl-CoA = N-acetyl-alpha-D-glucosamine 1-phosphate + CoA + H(+) [RHEA:13725]
